A KEGG organism pathway
Organism: Corynebacterium stationis (Prokaryotes > Bacteria > Actinomycetota > Corynebacterium)
The steps and any description are KEGG's general ones. This genome's genes are matched to them by orthology.

Reaction sequence 1 (genes listed for only part of it)
1. Chorismate <=> Isochorismate (R01717, EC 5.4.4.2). Catalysed by isochorismate synthase: CSTAT_07600.
2. Isochorismate => 2-Succinyl-5-enolpyruvyl-6-hydroxy-3-cyclohexene-1-carboxylate. Isochorismate + 2-Oxoglutarate <=> 2-Succinyl-5-enolpyruvyl-6-hydroxy-3-cyclohexene-1-carboxylate + CO2 (R08165, EC 2.2.1.9). Catalysed by 2-succinyl-5-enolpyruvyl-6-hydroxy-3-cyclohexene-1-carboxylate synthase: CSTAT_02210.
3. 2-Succinyl-5-enolpyruvyl-6-hydroxy-3-cyclohexene-1-carboxylate => (1R,6R)-6-Hydroxy-2-succinylcyclohexa-2,4-diene-1-carboxylate. Reaction R08166. No gene is listed for this step.
4. (1R,6R)-6-Hydroxy-2-succinylcyclohexa-2,4-diene-1-carboxylate => 2-Succinylbenzoate. 2-Succinylbenzoate + H2O <=> (1R,6R)-6-Hydroxy-2-succinylcyclohexa-2,4-diene-1-carboxylate (R04031, EC 4.2.1.113). Catalysed by o-succinylbenzoate synthase: CSTAT_02170.
5. 2-Succinylbenzoate => 2-Succinylbenzoyl-CoA. ATP + 2-Succinylbenzoate + CoA <=> AMP + Diphosphate + 2-Succinylbenzoyl-CoA (R04030, EC 6.2.1.26). Catalysed by o-succinylbenzoate---CoA ligase: CSTAT_02125.
6. 2-Succinylbenzoyl-CoA <=> 1,4-Dihydroxy-2-naphthoyl-CoA. 2-Succinylbenzoyl-CoA <=> 1,4-Dihydroxy-2-naphthoyl-CoA + H2O (R07263, EC 4.1.3.36). Catalysed by naphthoate synthase: CSTAT_02165.
7. 1,4-Dihydroxy-2-naphthoyl-CoA => 1,4-Dihydroxy-2-naphthoate. 1,4-Dihydroxy-2-naphthoyl-CoA + H2O <=> 1,4-Dihydroxy-2-naphthoate + CoA (R07262, EC 3.1.2.28). Catalysed by 1,4-dihydroxy-2-naphthoyl-CoA hydrolase: CSTAT_06405.
8. 1,4-Dihydroxy-2-naphthoate + all-trans-Polyprenyl diphosphate => Demethylmenaquinol. all-trans-Polyprenyl diphosphate + 1,4-Dihydroxy-2-naphthoate <=> Demethylmenaquinol + Diphosphate + CO2 (R10757, EC 2.5.1.74). Catalysed by 1,4-dihydroxy-2-naphthoate polyprenyltransferase: CSTAT_02085.
9. Demethylmenaquinol => Menaquinol. Demethylmenaquinol + S-Adenosyl-L-methionine <=> Menaquinol + S-Adenosyl-L-homocysteine (R09736, EC 2.1.1.163). Catalysed by demethylmenaquinone methyltransferase / 2-methoxy-6-polyprenyl-1,4-benzoquinol methylase: CSTAT_02225.

Further reactions
  2-Methoxy-6-all-trans-polyprenyl-1,4-benzoquinol => 5-Methoxy-2-methyl-3-(all-trans-polyprenyl)benzene-1,4-diol. S-Adenosyl-L-methionine + 2-Methoxy-6-all-trans-polyprenyl-1,4-benzoquinol <=> S-Adenosyl-L-homocysteine + 5-Methoxy-2-methyl-3-(all-trans-polyprenyl)benzene-1,4-diol (R09737, EC 2.1.1.201). Catalysed by demethylmenaquinone methyltransferase / 2-methoxy-6-polyprenyl-1,4-benzoquinol methylase: CSTAT_02225.
  Phylloquinone => Phylloquinol. Phylloquinone + NADH + H+ <=> Phylloquinol + NAD+ (R03816, EC 1.6.5.2). Catalysed by NAD(P)H dehydrogenase (quinone): CSTAT_07125.
  Menaquinone => Menaquinol. Menaquinone + H+ + NADH <=> Menaquinol + NAD+ (R02964, EC 1.6.5.2). Catalysed by NAD(P)H dehydrogenase (quinone): CSTAT_07125.
  2-Polyprenyl-6-methoxy-1,4-benzoquinone + S-Adenosyl-L-methionine <=> 2-Polyprenyl-3-methyl-6-methoxy-1,4-benzoquinone + S-Adenosyl-L-homocysteine (R08774). Catalysed by demethylmenaquinone methyltransferase / 2-methoxy-6-polyprenyl-1,4-benzoquinol methylase: CSTAT_02225.

Compounds on the reference map, across all species
L-Tyrosine; 4-Hydroxybenzoate; p-Coumaroyl-CoA; Chorismate; Geranyl diphosphate; Geranylgeranyl diphosphate; Ubiquinol; trans-Cinnamate; Homogentisate; 4-Coumarate; Menaquinone; Isochorismate; 3-(4-Hydroxyphenyl)pyruvate; Phylloquinone; alpha-Tocopherol; gamma-Tocopherol; 2-Succinylbenzoate; 4-Hydroxybenzoyl-CoA; 2-Succinylbenzoyl-CoA; Phylloquinol; 1,4-Dihydroxy-2-naphthoate; (R)-3-(4-Hydroxyphenyl)lactate; 4-(beta-D-Glucosyloxy)benzoate; all-trans-Nonaprenyl diphosphate; Phytyl diphosphate; 2-Polyprenylphenol; (1R,6R)-6-Hydroxy-2-succinylcyclohexa-2,4-diene-1-carboxylate; Menaquinol; all-trans-Polyprenyl diphosphate; 4-Hydroxy-3-polyprenylbenzoate; Vitamin K1 epoxide; Spirodilactone; Geranylhydroquinone; 2-Phytyl-1,4-naphthoquinone; delta-Tocopherol; beta-Tocopherol; alpha-Tocotrienol; beta-Tocotrienol; gamma-Tocotrienol; delta-Tocotrienol; 1,4-Dihydroxy-2-naphthoyl-CoA; 2-Methyl-6-phytylquinol; 2,3-Dimethyl-5-phytylquinol; 2-Succinyl-5-enolpyruvyl-6-hydroxy-3-cyclohexene-1-carboxylate; Plastoquinol-9; Futalosine; Dehypoxanthine futalosine; Cyclic dehypoxanthine futalosine; 1,4-Dihydroxy-6-naphthoate; Shikonin; 2-Polyprenyl-6-hydroxyphenol; 2-Polyprenyl-6-methoxyphenol; 3,4-Dihydroxy-5-polyprenylbenzoate; 3-Methoxy-4-hydroxy-5-polyprenylbenzoate; 2-Methyl-6-solanyl-1,4-benzoquinol; Geranyl-hydroxybenzoate; 3''-Hydroxy-geranylhydroquinone; Deoxyshikonin; Dihydroechinofuran; Dihydroshikonofuran; Demethylmenaquinol; 2-Methoxy-6-all-trans-polyprenyl-1,4-benzoquinol; 5-Methoxy-2-methyl-3-(all-trans-polyprenyl)benzene-1,4-diol; 2,3-Epoxymenaquinone; 6-Geranylgeranyl-2-methylbenzene-1,4-diol; 6-Geranylgeranyl-2,3-dimethylbenzene-1,4-diol; 3-[(1-Carboxyvinyl)oxy]benzoate; 6-Amino-6-deoxyfutalosine; Demethylphylloquinol; 3-Demethylubiquinol; 2-Carboxy-1,4-naphthoquinone

Name of this pathway: Ubiquinone and other terpenoid-quinone biosynthesis - Corynebacterium stationis
KEGG pathway csta00130
Class: Metabolism > Metabolism of cofactors and vitamins

Ubiquinone (UQ), also called coenzyme Q, and plastoquinone (PQ) are electron carriers in oxidative phosphorylation and photosynthesis, respectively. The quinoid nucleus of ubiquinone is derived from the shikimate pathway; 4-hydroxybenzoate is directly formed from chorismate in bacteria, while it can be formed from either chorismate or tyrosine in yeast. The following biosynthesis of terpenoid moiety involves reactions of prenylation, decarboxylation, and three hydroxylations alternating with three methylations. The order of these reactions are somewhat different between bacteria and yeast. Phylloquinone (vitamin K1), menaquinone (vitamin K2), and tocopherol (vitamin E) are fat-soluble vitamins. Phylloquinone is a compound present in all photosynthetic plants serving as a cofactor for photosystem I-mediated electron transport. Menaquinone is an obligatory component of the electron-transfer pathway in bacteria.

Related pathways
  Oxidative phosphorylation; Phenylalanine, tyrosine and tryptophan biosynthesis; Terpenoid backbone biosynthesis
